Organism: Acetomicrobium thermoterrenum DSM 13490. Proteins placed by automatic annotation (unreviewed entries).

Sub-pathway: sn-glycerol 3-phosphate from glycerol
Step 1 of 1: glycerol kinase (EC 2.7.1.30). Genes: glpK (SAMN03080603_01867, A0A1H3HDB9)
  glycerol + ATP = sn-glycerol 3-phosphate + ADP + H(+) [RHEA:21644]

Pathway: glycerol degradation via glycerol kinase pathway (polyol metabolism) in Acetomicrobium thermoterrenum DSM 13490.
